EMBL GEMs Acinetobacter indicus CIP 110367: Citric Acid Cycle
Organism: Acinetobacter indicus CIP 110367
11 reactions and 18 genes.
The model file names no subsystems; reactions are grouped by the subsystem or pathway that their identifiers have in BiGG, VMH, KEGG or MetaCyc, so a group may be only a fragment of its pathway.

1. Oxoglutarate dehydrogenase (dihydrolipoamide S-succinyltransferase) (AKGDb), EC 2.3.1.61
   CoA + S Succinyldihydrolipoamide → Succinyl-CoA + Dihydrolipoamide  (cytosol)
   Genes: WP_005176259.1

2. Succinyl-CoA synthetase (ADP-forming) (SUCOAS), EC 6.2.1.5
   ATP + CoA + Succinate ⇌ ADP + Phosphate + Succinyl-CoA  (cytosol)
   Genes: WP_005176265.1 and WP_016659922.1

3. Fumarase (FUM), EC 4.2.1.2
   Fumarate + H2O ⇌ L-Malate  (cytosol)
   Genes: GA693_RS09835 [WP_005180157_1] or fumC [WP_016658056_1]

4. Malate dehydrogenase (MDH), EC 1.1.1.37
   L-Malate + NAD+ ⇌ H+ + NADH + Oxaloacetate  (cytosol)
   Genes: GA693_RS14720 [WP_005182191_1]

5. Citrate synthase (CS), EC 2.3.3.3
   Acetyl-CoA + H2O + Oxaloacetate → Citrate + CoA + H+  (cytosol)
   Genes: gltA [WP_005176240_1] or WP_016658308.1

6. Aconitase (ACONT), EC 4.2.1.3
   Citrate ⇌ Isocitrate  (cytosol)
   Genes: WP_016658855.1 or WP_016659080.1

7. Aconitase (half-reaction B, Isocitrate hydro-lyase) (ACONTb), EC 4.2.1.3
   Cis-Aconitate + H2O ⇌ Isocitrate  (cytosol)
   Genes: WP_016658855.1 or WP_016659080.1

8. Isocitrate dehydrogenase (NADP) (ICDHyr), EC 1.1.1.42
   Isocitrate + NADP+ ⇌ 2-Oxoglutarate + CO2 + NADPH  (cytosol)
   Genes: WP_016658627.1 or icd [WP_016659160_1]

9. 2-Oxogluterate dehydrogenase (AKGDH), EC 2.3.1.61
   2-Oxoglutarate + CoA + NAD+ → CO2 + NADH + Succinyl-CoA  (cytosol)
   Genes: WP_005176259.1 and WP_016659920.1 and WP_016659921.1

10. Aconitase (half-reaction A, Citrate hydro-lyase) (ACONTa), EC 4.2.1.3
   Citrate ⇌ Cis-Aconitate + H2O  (cytosol)
   Genes: WP_016658855.1 or WP_016659080.1

11. Succinate dehydrogenase (SUCD1), EC 1.3.5.1
   FADH2 + Fumarate → FAD + Succinate  (cytosol)
   Genes: sdhD [WP_005176252_1] and GA693_RS01950 [WP_005176254_1] and GA693_RS01955 [WP_005176256_1] and WP_016659919.1

Genes: WP_016658855.1, WP_016659080.1, WP_005176259.1, WP_016659920.1, WP_016659921.1, gltA, WP_016658308.1, GA693_RS09835, fumC, WP_016658627.1, icd, GA693_RS14720, sdhD, GA693_RS01950, GA693_RS01955, WP_016659919.1, WP_005176265.1, WP_016659922.1